Citric Acid Cycle in Mycobacterium franklinii CV002
Subsystem of EMBL GEMs Mycobacterium franklinii CV002, a genome-scale metabolic model of Mycobacterium franklinii CV002. It holds 13 reactions and 19 genes.
The model file names no subsystems; reactions are grouped by the subsystem or pathway that their identifiers have in BiGG, VMH, KEGG or MetaCyc, so a group may be only a fragment of its pathway.

1. Oxoglutarate dehydrogenase (dihydrolipoamide S-succinyltransferase), EC 2.3.1.61
   CoA + S Succinyldihydrolipoamide -> Succinyl-CoA + Dihydrolipoamide  (cytosol)
   Genes: WP_078335132.1

2. Succinyl-CoA synthetase (ADP-forming), EC 6.2.1.5
   ATP + CoA + Succinate <-> ADP + Phosphate + Succinyl-CoA  (cytosol)
   Genes: sucC [WP_070936439_1] and WP_078279240.1

3. Fumarate reductase, EC 1.3.99.1
   2-Demethylmenaquinol 8 + Fumarate -> 2-Demethylmenaquinone 8 + Succinate  (cytosol)
   Genes: (BKG76_RS16955 [WP_043076571_1] and BKG76_RS16965 [WP_070938629_1] and WP_078280788.1 and WP_078333045.1) or (BKG76_RS16965 [WP_070938629_1] and WP_078280788.1 and WP_078333045.1 and WP_078333815.1) or (BKG76_RS16965 [WP_070938629_1] and WP_078280788.1 and WP_078333045.1 and WP_078333816.1)

4. Fumarase, EC 4.2.1.2
   Fumarate + H2O <-> L-Malate  (cytosol)
   Genes: WP_078278953.1

5. Malate dehydrogenase (ubiquinone 8 as acceptor)
   L-Malate + Ubiquinone-8 -> Oxaloacetate + Ubiquinol-8  (cytosol)
   Genes: WP_078334694.1

6. Citrate synthase, EC 2.3.3.3
   Acetyl-CoA + H2O + Oxaloacetate -> Citrate + CoA + H+  (cytosol)
   Genes: BKG76_RS05590 [WP_070936900_1] or WP_078333682.1 or WP_078334138.1

7. Aconitase, EC 4.2.1.3
   Citrate <-> Isocitrate  (cytosol)
   Genes: WP_078335428.1

8. Isocitrate dehydrogenase (NADP), EC 1.1.1.42
   Isocitrate + NADP+ <-> 2-Oxoglutarate + CO2 + NADPH  (cytosol)
   Genes: WP_078333320.1

9. 2 oxoglutarate decarboxylase, EC 4.1.1.71
   2-Oxoglutarate + H+ -> CO2 + Succinic semialdehyde  (cytosol)
   Genes: WP_078332687.1

10. Citrate lyase, EC 4.1.3.6
   Citrate -> Acetate + Oxaloacetate  (cytosol)
   Genes: WP_078333903.1

11. Malate dehydrogenase (menaquinone 8 as acceptor)
   L-Malate + Menaquinone 8 -> Menaquinol 8 + Oxaloacetate  (cytosol)
   Genes: WP_078334694.1

12. Fumarate reductase
   Fumarate + Menaquinol 8 -> Menaquinone 8 + Succinate  (cytosol)
   Genes: (BKG76_RS16955 [WP_043076571_1] and BKG76_RS16965 [WP_070938629_1] and WP_078280788.1 and WP_078333045.1) or (BKG76_RS16965 [WP_070938629_1] and WP_078280788.1 and WP_078333045.1 and WP_078333815.1) or (BKG76_RS16965 [WP_070938629_1] and WP_078280788.1 and WP_078333045.1 and WP_078333816.1)

13. Succinate dehydrogenase, EC 1.3.5.1
   FADH2 + Fumarate -> FAD + Succinate  (cytosol)
   Genes: WP_078332643.1 or (BKG76_RS16955 [WP_043076571_1] and BKG76_RS16965 [WP_070938629_1] and WP_078280788.1 and WP_078333045.1) or (BKG76_RS16965 [WP_070938629_1] and WP_078280788.1 and WP_078333045.1 and WP_078333815.1) or (BKG76_RS16965 [WP_070938629_1] and WP_078280788.1 and WP_078333045.1 and WP_078333816.1)